Pathway: Lysine degradation - Methanobacterium alkalithermotolerans
KEGG pathway meme00310
Organism: Methanobacterium alkalithermotolerans (Prokaryotes > Archaea > Methanobacteriota > Methanobacterium)
Derived from the reference map by orthology, which does not show that the pathway is active here.
Class: Metabolism > Amino acid metabolism

## Reactions
  Acetoacetyl-CoA => Acetyl-CoA. 2 Acetyl-CoA <=> CoA + Acetoacetyl-CoA (R00238, EC 2.3.1.9). Catalysed by acetyl-CoA C-acetyltransferase: HYG87_03280.
  Enzyme N6-(dihydrolipoyl)lysine => Enzyme N6-(lipoyl)lysine. Enzyme N6-(dihydrolipoyl)lysine + NAD+ <=> Enzyme N6-(lipoyl)lysine + NADH + H+ (R07618, EC 1.8.1.4). Catalysed by dihydrolipoyl dehydrogenase: HYG87_07625.
